# Pyruvate metabolism - Metamycoplasma faucium
KEGG pathway mfau00620
Organism: Metamycoplasma faucium (Prokaryotes > Bacteria > Mycoplasmatota > Metamycoplasma)
Derived from the reference map by orthology, which does not show that the pathway is active here.
Only part of this genome's gene assignments is listed here.
Class: Metabolism > Carbohydrate metabolism

[Reactions]
* Phosphoenolpyruvate => Pyruvate. ATP + Pyruvate <=> ADP + Phosphoenolpyruvate (R00200, EC 2.7.1.40). Catalysed by pyruvate kinase: pyk (LQ356_01055).
* Phosphoenolpyruvate => Pyruvate. Nucleoside triphosphate + Pyruvate <=> NDP + Phosphoenolpyruvate (R02320, EC 2.7.1.40). Catalysed by pyruvate kinase: pyk.
